Nucleotide metabolism

Organism: Xenopus tropicalis
Source: Reactome R-XTR-15869; GO: nucleobase-containing small molecule metabolic process (GO:0055086)

Inferred computationally, by protein orthology, from the curated human pathway; names of forms and residue numbers follow that pathway's proteins.

Evidence (PubMed): 20494131, 8283301, 17266529

Parent pathway: Metabolism
Sub-pathways:
- Nucleotide biosynthesis
- Interconversion of nucleotide di- and triphosphates
- Nucleotide salvage
- Nucleotide catabolism

Genes (sub-pathways included) (82): A0A803JC09, ada, adk, adprm, adsl, adss1, adss2, ak2, ak4, ak5, ak6, ak7, ak8, ampd1, ampd3, aprt, atic, cad, cda, cmpk1, ctps1, dck, dctd, dguok, dhodh, dpyd, dtymk, dut, entpd1, entpd2, entpd3, entpd4, entpd6, entpd7, entpd8, gart, gda, glrx, gmpr, gmpr2, gmps, gsr, guk1, impdh1, itpa, mapda, nme2, nme4, nme6, nt5c1a, nt5c1b, nt5c2, nt5c3a, nt5e, nt5m, nudt1, nudt13, nudt15, nudt16, nudt18, nudt5, nudt9, pfas, pnp, ppat, pudp, rrm1, rrm2, rrm2.2, rrm2b, samhd1, tk1, tk2, tymp, tyms, uck1, uck2, uckl1, umps, upb1, upp1, xdh